Fructose and mannose metabolism - Terrisporobacter mayombei
KEGG pathway tmy00051
Organism: Terrisporobacter mayombei (Prokaryotes > Bacteria > Clostridia > Terrisporobacter)
The steps and any description are KEGG's general ones. This genome's genes are matched to them by orthology.
Class: Metabolism > Carbohydrate metabolism

## Reactions
- D-Fructose 6-phosphate => D-Fructose 1,6-bisphosphate. ATP + D-Fructose 6-phosphate <=> ADP + D-Fructose 1,6-bisphosphate (R00756, EC 2.7.1.11). Catalysed by 6-phosphofructokinase 1: pfkA (TEMA_32560).
- D-Fructose 1,6-bisphosphate => D-Fructose 6-phosphate. D-Fructose 1,6-bisphosphate + H2O <=> D-Fructose 6-phosphate + Orthophosphate (R00762, EC 3.1.3.11). Catalysed by fructose-1,6-bisphosphatase II: glpX (TEMA_31810); fructose-1,6-bisphosphatase III: fbp (TEMA_40550).
- D-Fructose 1,6-bisphosphate <=> D-Glyceraldehyde 3-phosphate. D-Fructose 1,6-bisphosphate <=> Glycerone phosphate + D-Glyceraldehyde 3-phosphate (R01068, EC 4.1.2.13). Catalysed by fructose-bisphosphate aldolase, class II: fba (TEMA_26760), ydjI (TEMA_36030).
- D-Glyceraldehyde 3-phosphate <=> Glycerone phosphate (R01015, EC 5.3.1.1). Catalysed by triosephosphate isomerase (TIM): tpiA (TEMA_33880).
- D-Fructose 1-phosphate <=> Glycerone phosphate + D-Glyceraldehyde (R02568, EC 4.1.2.13). Catalysed by fructose-bisphosphate aldolase, class II: fba, ydjI.
- D-Fructose 1-phosphate => D-Fructose 1,6-bisphosphate. ATP + D-Fructose 1-phosphate <=> ADP + D-Fructose 1,6-bisphosphate (R13203, EC 2.7.1.56). Catalysed by 1-phosphofructokinase: lacC_1 (TEMA_01090).
- D-Fructose => D-Fructose 1-phosphate. Protein N(pi)-phospho-L-histidine + D-Fructose <=> Protein histidine + D-Fructose 1-phosphate (R03232, EC 2.7.1.202). Catalysed by fructose PTS system EIIBC or EIIC component: fruA (TEMA_01100).
- D-Mannose => D-Mannose 6-phosphate. Protein N(pi)-phospho-L-histidine + D-Mannose <=> Protein histidine + D-Mannose 6-phosphate (R02630, EC 2.7.1.191). Catalysed by mannose PTS system EIIA component: sorF (TEMA_23350).
- D-Sorbitol <=> D-Fructose. D-Sorbitol + NAD+ <=> D-Fructose + NADH + H+ (R00875, EC 1.1.1.14). Catalysed by L-iditol 2-dehydrogenase: gatD (TEMA_21300).
- alpha-D-Glucose <=> D-Fructose (R00878, EC 5.3.1.5). Catalysed by xylose isomerase: xylA_1 (TEMA_23150), xylA_2 (TEMA_36010).
- D-Sorbitol => Sorbitol 6-phosphate. Protein N(pi)-phospho-L-histidine + D-Sorbitol <=> Protein histidine + Sorbitol 6-phosphate (R05820, EC 2.7.1.198). Catalysed by glucitol/sorbitol PTS system EIIA component: srlB (TEMA_37230); glucitol/sorbitol PTS system EIIB component: srlE (TEMA_37220); glucitol/sorbitol PTS system EIIC component: srlA (TEMA_37210).
- Sorbitol 6-phosphate <=> D-Fructose 6-phosphate. Sorbitol 6-phosphate + NAD+ <=> D-Fructose 6-phosphate + NADH + H+ (R07133, EC 1.1.1.140). Catalysed by sorbitol-6-phosphate 2-dehydrogenase: bacC_3 (TEMA_37180).
- D-Allose 6-phosphate <=> D-Allulose 6-phosphate (R09030, EC 5.3.1.6). Catalysed by ribose 5-phosphate isomerase B: ywlF (TEMA_31900).

## Compounds on the reference map, across all species
D-Fructose 6-phosphate; D-Fructose; GDP-mannose; Glycerone phosphate; D-Glyceraldehyde 3-phosphate; D-Mannose; (S)-Lactate; L-Sorbose; alpha-D-Glucose; D-Mannose 6-phosphate; GDP-L-fucose; D-Fructose 1,6-bisphosphate; Mannitol; (S)-Lactaldehyde; Mannan; L-Rhamnose; D-Glyceraldehyde; D-Mannose 1-phosphate; D-Mannitol 1-phosphate; beta-D-Fructose 2,6-bisphosphate; D-Sorbitol; L-Rhamnulose; GDP-D-mannuronate; L-Fucose; D-Fructose 1-phosphate; Sorbitol 6-phosphate; L-Fuculose 1-phosphate; L-Rhamnulose 1-phosphate; GDP-4-dehydro-6-deoxy-D-mannose; Fructan; D-Allose; L-Fuconate; L-Fuculose; (Alginate)n; L-Rhamnonate; L-Rhamnofuranose; 1,4-beta-D-Mannan; Sorbose 1-phosphate; D-Allose 6-phosphate; GDP-6-deoxy-D-talose; L-Fucose 1-phosphate; L-Rhamnono-1,4-lactone; GDP-6-deoxy-D-mannose; beta-D-Fructose 2-phosphate; 2-Dehydro-3-deoxy-L-fuconate; 2-Dehydro-3-deoxy-L-rhamnonate; (beta-D-Mannuronate)n; Oligouronide with 4-deoxy-alpha-L-erythro-hex-4-enopyranuronosyl group; ADP-mannose; 2-(alpha-D-Mannosyl)-3-phosphoglycerate; 2-O-(alpha-D-Mannosyl)-D-glycerate; L-Fucono-1,5-lactone; D-Allulose 6-phosphate; 2,4-Diketo-3-deoxy-L-fuconate; beta-L-Fucopyranose

## Related pathways
- Glycolysis / Gluconeogenesis; Galactose metabolism; Amino sugar and nucleotide sugar metabolism; Pyruvate metabolism
